One subsystem of Path2Models BMID000000141771, a genome-scale metabolic model of Ashbya gossypii (strain ATCC 10895 / CBS 109.51 / FGSC 9923 / NRRL Y-1056): 71 reactions and 87 genes.
The model assigns no subsystems; reactions are grouped by the KEGG pathway of their KEGG reaction, so a group may be only a fragment of its pathway. Arrows are two-way because the pipeline did not curate directions.

- pyruvate + ATP <-> H(+) + ADP + phosphoenolpyruvate in the intracellular. ATP:pyruvate 2-O-phosphotransferase (EC 2.7.1.40), encoded by CDC19 [AGOS_ADR368W] or YNK1 [AGOS_ABR096C]. KEGG R00200.
- H(+) + pyruvate + GTP <-> H(+) + GDP(2-) + phosphoenolpyruvate in the intracellular. GTP:pyruvate 2-O-phosphotransferase (EC 2.7.1.40), encoded by CDC19 [AGOS_ADR368W] or YNK1 [AGOS_ABR096C]. KEGG R00430.
- thioredoxin + GDP(2-) <-> thioredoxin disulfide + H2O + dGDP in the intracellular. 2'-Deoxyguanosine 5'-diphosphate:oxidized-thioredoxin 2'-oxidoreductase (EC 1.17.4.1), encoded by AGOS_AAL136C or RNR3 [AGOS_ADL057W]. KEGG R02019.
- dGDP + ADP <-> ATP + dGMP(2-) in the intracellular. ATP:dGMP phosphotransferase (EC 2.7.4.12, 2.7.4.8), encoded by GUK1 [AGOS_AER309W]. KEGG R02090.
- H(+) + ATP + dGDP <-> dGTP(3-) + ADP in the intracellular. ATP:dGDP phosphotransferase (EC 2.7.4.6), encoded by YNK1 [AGOS_ABR096C] or CDC19 [AGOS_ADR368W]. KEGG R01857.
- diphosphate(3-) + DNA <-> dGTP(3-) + DNA in the intracellular. Deoxyguanosine 5'-triphosphate:DNA deoxynucleotidyltransferase (DNA-directed) (EC 2.7.7.7), encoded by POL31 [AGOS_AAL132C] or PRI1 [AGOS_AAR018W] or PRI2 [AGOS_ABR056C] or POL12 [AGOS_ADL299C] or POL32 [AGOS_AEL075W] or AGOS_AEL159W or DPB2 [AGOS_AEL267C] or POL1 [AGOS_AER381C] or POL3 [AGOS_AFL189W] or POL2 [AGOS_AFR657C] or DPB4 [AGOS_AGR053W] or REV3 [AGOS_AAL099C] or MIP1 [AGOS_ADR357C] or REV7 [AGOS_AER420C]. KEGG R00376.
- pyruvate + dGTP(3-) <-> H(+) + dGDP + phosphoenolpyruvate in the intracellular. dGTP:pyruvate 2-O-phosphotransferase (EC 2.7.1.40), encoded by CDC19 [AGOS_ADR368W] or YNK1 [AGOS_ABR096C]. KEGG R01858.
- pyruvate + dATP <-> H(+) + dADP + phosphoenolpyruvate in the intracellular. dATP:pyruvate 2-O-phosphotransferase (EC 2.7.1.40), encoded by CDC19 [AGOS_ADR368W] or YNK1 [AGOS_ABR096C]. KEGG R01138.
- ATP + dADP <-> dATP + ADP in the intracellular. ATP:dADP phosphotransferase (EC 2.7.4.6), encoded by YNK1 [AGOS_ABR096C] or CDC19 [AGOS_ADR368W]. KEGG R01137.
- diphosphate(3-) + DNA <-> dATP + DNA in the intracellular. Deoxyadenosine 5'-triphosphate:DNA deoxynucleotidyltransferase (DNA-directed) (EC 2.7.7.7), encoded by POL31 [AGOS_AAL132C] or PRI1 [AGOS_AAR018W] or PRI2 [AGOS_ABR056C] or POL12 [AGOS_ADL299C] or POL32 [AGOS_AEL075W] or AGOS_AEL159W or DPB2 [AGOS_AEL267C] or POL1 [AGOS_AER381C] or POL3 [AGOS_AFL189W] or POL2 [AGOS_AFR657C] or DPB4 [AGOS_AGR053W] or REV3 [AGOS_AAL099C] or MIP1 [AGOS_ADR357C] or REV7 [AGOS_AER420C]. KEGG R00375.
- thioredoxin + ADP <-> thioredoxin disulfide + H2O + dADP in the intracellular. 2'-Deoxyadenosine 5'-diphosphate:oxidized-thioredoxin 2'-oxidoreductase (EC 1.17.4.1), encoded by AGOS_AAL136C or RNR3 [AGOS_ADL057W]. KEGG R02017.
- dADP + ADP <-> ATP + dAMP in the intracellular. ATP:dAMP phosphotransferase (EC 2.7.4.11, 2.7.4.3), encoded by ADK2 [AGOS_AGR115C] or ADK1 [AGOS_AGR187W]. KEGG R01547.
- H(+) + IMP(2-) + L-aspartate(1-) + GTP <-> 2 H(+) + GDP(2-) + N(6)-(1,2-dicarboxylatoethyl)-AMP(4-) + phosphate in the intracellular. IMP:L-aspartate ligase (GDP-forming) (EC 6.3.4.4), encoded by ADE12 [AGOS_ABL186W]. KEGG R01135.
- AMP + fumarate(2-) <-> N(6)-(1,2-dicarboxylatoethyl)-AMP(4-) in the intracellular. N6-(1,2-dicarboxyethyl)AMP AMP-lyase (fumarate-forming) (EC 4.3.2.2), encoded by ADE13 [AGOS_ABL006C]. KEGG R01083.
- H2O + GDP(2-) <-> H(+) + GMP(3-) + phosphate in the intracellular. GDP phosphohydrolase (EC 3.6.1.42, 3.6.1.5, 3.6.1.6), encoded by YND1 [AGOS_ADR006W]. KEGG R00328.
- 2 H(+) + diphosphate(3-) + GMP(3-) + AMP <-> NH4(+) + 5'-xanthylate(2-) + ATP in the intracellular. Xanthosine-5'-phosphate:ammonia ligase (AMP-forming) (EC 6.3.4.1, 6.3.5.2), encoded by GUA1 [AGOS_AER350W]. KEGG R01230.
- H(+) + AMP + H2O <-> IMP(2-) + NH4(+) in the intracellular. AMP aminohydrolase (EC 3.5.4.17, 3.5.4.6), encoded by AMD1 [AGOS_ABR204C]. KEGG R00181.
- H2O + IDP <-> H(+) + IMP(2-) + phosphate in the intracellular. IDP phosphohydrolase (EC 3.1.3.2, 3.1.3.31, 3.6.1.15, 3.6.1.42, 3.6.1.5, 3.6.1.6, 3.6.1.9, 3.6.4.9), encoded by YND1 [AGOS_ADR006W]. KEGG R00961.
- H(+) + NADH(2-) + 5'-xanthylate(2-) <-> IMP(2-) + H2O + NAD(+) in the intracellular. IMP:NAD+ oxidoreductase (EC 1.1.1.205), encoded by AGOS_AER117W. KEGG R01130.
- IMP(2-) + H2O <-> 5-formamido-1-(5-phospho-D-ribosyl)imidazole-4-carboxamide(2-) in the intracellular. IMP 1,2-hydrolase (decyclizing) (EC 2.1.2.3, 3.5.4.10), encoded by AGOS_AFR213C. KEGG R01127.
- 10-formyltetrahydrofolate(2-) + 5-amino-1-(5-phospho-D-ribosyl)imidazole-4-carboxamide(2-) <-> 5-formamido-1-(5-phospho-D-ribosyl)imidazole-4-carboxamide(2-) + (6S)-5,6,7,8-tetrahydrofolate in the intracellular. 10-Formyltetrahydrofolate:5'-phosphoribosyl-5-amino-4-imidazolecarboxamide formyltransferase (EC 2.1.2.3), encoded by AGOS_AFR213C or ADE8 [AGOS_AAR120C] or ADE3 [AGOS_ACL121C] or MIS1 [AGOS_AER178W]. KEGG R04560.
- ATP + 5-amino-1-(5-phospho-D-ribosyl)imidazole-4-carboxamide(2-) + formate <-> 5-formamido-1-(5-phospho-D-ribosyl)imidazole-4-carboxamide(2-) + ADP + phosphate in the intracellular. 5-formaminoimidazole-4-carboxamide-1-beta-D-ribofuranosyl 5'-monophosphate synthetase (EC 6.3.4.-), encoded by AGOS_AFR213C. KEGG R06975.
- H(+) + N(2)-formyl-N(1)-(5-phospho-D-ribosyl)glycinamide(2-) + (6S)-5,6,7,8-tetrahydrofolate <-> 10-formyltetrahydrofolate(2-) + N(1)-(5-phospho-D-ribosyl)glycinamide(1-) in the intracellular. 10-Formyltetrahydrofolate:5'-phosphoribosylglycinamide formyltransferase (EC 2.1.2.2), encoded by ADE8 [AGOS_AAR120C] or ADE3 [AGOS_ACL121C] or MIS1 [AGOS_AER178W] or AGOS_AFR213C. KEGG R04325.
- H(+) + N(1)-(5-phospho-D-ribosyl)glycinamide(1-) + ADP + phosphate <-> glycine + ATP + 5-phosphonato-D-ribosylaminium(1-) in the intracellular. 5-Phospho-D-ribosylamine:glycine ligase (ADP-forming) (EC 6.3.4.13), encoded by ADE57 [AGOS_AFR254C]. KEGG R04144.
- H2O + L-glutamine zwitterion + 5-phosphoribosyl diphosphate <-> diphosphate(3-) + 5-phosphonato-D-ribosylaminium(1-) + L-glutamate in the intracellular. 5-phosphoribosylamine:diphosphate phospho-alpha-D-ribosyltransferase (glutamate-amidating) (EC 2.4.2.14), encoded by ADE4 [AGOS_AGL334W]. KEGG R01072.
- H2O + 5'-xanthylate(2-) + ATP + L-glutamine zwitterion <-> 2 H(+) + diphosphate(3-) + GMP(3-) + AMP + L-glutamate in the intracellular. Xanthosine-5'-phosphate:L-glutamine amido-ligase (AMP-forming) (EC 6.3.4.1, 6.3.5.2), encoded by GUA1 [AGOS_AER350W]. KEGG R01231.
- H2O + ATP + L-glutamine zwitterion + N(2)-formyl-N(1)-(5-phospho-D-ribosyl)glycinamide(2-) <-> H(+) + 2-(Formamido)-N1-(5-prime-phosphoribosyl)acetamidine + ADP + L-glutamate + phosphate in the intracellular. 5'-Phosphoribosylformylglycinamide:L-glutamine amido-ligase (ADP-forming) (EC 6.3.5.3), encoded by ADE6 [AGOS_AFR573C]. KEGG R04463.
- H(+) + ATP + 2-(Formamido)-N1-(5-prime-phosphoribosyl)acetamidine <-> H(+) + 5-amino-1-(5-phosphonato-D-ribosyl)imidazol-3-ium + ADP + phosphate in the intracellular. 2-(Formamido)-N1-(5-phosphoribosyl)acetamidine cyclo-ligase (ADP-forming) (EC 6.3.3.1), encoded by ADE57 [AGOS_AFR254C]. KEGG R04208.
- 2 H(+) + 5-amino-1-(5-phosphonato-D-ribosyl)imidazole-4-carboxylate <-> CO(2) + 5-amino-1-(5-phosphonato-D-ribosyl)imidazol-3-ium in the intracellular. 1-(5-phospho-D-ribosyl)-5-amino-4-imidazolecarboxylate carboxy-lyase (EC 4.1.1.21), encoded by ADE2 [AGOS_ACR210C]. KEGG R04209.
- 2 H(+) + H2O + (-)-ureidoglycolate <-> CO(2) + 2 NH4(+) + glyoxylate in the intracellular. (S)-ureidoglycolate amidohydrolase (decarboxylating) (EC 3.5.3.19), encoded by DAL3 [AGOS_AGR218C]. KEGG R00469.
- H(+) + GMP(3-) + ATP <-> GDP(2-) + ADP in the intracellular. ATP:GMP phosphotransferase (EC 2.7.4.8), encoded by GUK1 [AGOS_AER309W]. KEGG R00332.
- H(+) + H2O + GTP <-> H(+) + GDP(2-) + phosphate in the intracellular. GTP phosphohydrolase (EC 3.6.1.15, 3.6.1.3, 3.6.1.5, 3.6.5.-, 3.6.5.1, 3.6.5.2, 3.6.5.3, 3.6.5.4, 3.6.5.5, 3.6.5.6, 3.6.5.n1), encoded by YND1 [AGOS_ADR006W]. KEGG R00335.
- H(+) + GTP + ADP <-> ATP + GDP(2-) in the intracellular. ATP:GDP phosphotransferase (EC 2.7.4.6, 2.7.4.8), encoded by YNK1 [AGOS_ABR096C] or CDC19 [AGOS_ADR368W]. KEGG R00330.
- H2O + 3',5'-cyclic GMP(1-) <-> H(+) + GMP(3-) in the intracellular. Guanosine 3',5'-cyclic phosphate 5'-nucleotidohydrolase (EC 3.1.4.17, 3.1.4.35), encoded by PDE2 [AGOS_ADR395C] or PDE1 [AGOS_AFR259W]. KEGG R01234.
- guanine + 5-phosphoribosyl diphosphate <-> diphosphate(3-) + GMP(3-) in the intracellular. GMP:diphosphate 5-phospho-alpha-D-ribosyltransferase (EC 2.4.2.22, 2.4.2.7, 2.4.2.8), encoded by AGOS_AER325W. KEGG R01229.
- ATP <-> diphosphate(3-) + 3',5'-cyclic AMP(1-) in the intracellular. ATP diphosphate-lyase (cyclizing; 3',5'-cyclic-AMP-forming) (EC 4.6.1.1), encoded by CYR1 [AGOS_AAL162C]. KEGG R00089.
- H2O + 3',5'-cyclic AMP(1-) <-> H(+) + AMP in the intracellular. adenosine 3',5'-phosphate 5'-nucleotidohydrolase (EC 3.1.4.17, 3.1.4.53), encoded by PDE2 [AGOS_ADR395C] or PDE1 [AGOS_AFR259W]. KEGG R00191.
- ATP + A 3'-phosphopolynucleotide <-> diphosphate(3-) + A 3'-phosphopolynucleotide in the intracellular. ATP:polynucleotide adenylyltransferase (EC 2.7.7.19, 2.7.7.48, 2.7.7.6), encoded by RPA135 [AGOS_ABR029W] or RPB11 [AGOS_ACL005C] or RPC25 [AGOS_ACR049W] or RPB8 [AGOS_ACR111C] or RPB10 [AGOS_ACR163W] or RPA34 [AGOS_ACR243W] or RPB4 [AGOS_ACR250W] or RPB3 [AGOS_ADL120C] or RET1 [AGOS_ADL275C] or RPC40 [AGOS_ADR031C] or RPC53 [AGOS_ADR070W] or RPO21 [AGOS_ADR086C] or RPA190 [AGOS_ADR374C] or RPA43 [AGOS_ADR377W] or RPO26 [AGOS_AEL279C] or RPC82 [AGOS_AEL282W] or RPB5 [AGOS_AER036W] or RPC34 [AGOS_AER191W] or RPO31 [AGOS_AER252C] or RPB9 [AGOS_AFL088W] or RPC19 [AGOS_AFL220C] or RPC10 [AGOS_AFR026C] or RPC31 [AGOS_AFR056W] or RPC37 [AGOS_AFR083W] or RPB7 [AGOS_AFR402C] or RPB2 [AGOS_AFR404C] or RPA12 [AGOS_AFR417W] or RPA49 [AGOS_AFR638C] or RPA14 [AGOS_AGL176W] or RPC11 [AGOS_AGR029W]. KEGG R00435.
- A 3'-phosphopolynucleotide + GTP <-> diphosphate(3-) + A 3'-phosphopolynucleotide in the intracellular. GTP:RNA guanylyltransferase (DNA-directed) (EC 2.7.7.48, 2.7.7.6), encoded by RPA135 [AGOS_ABR029W] or RPB11 [AGOS_ACL005C] or RPC25 [AGOS_ACR049W] or RPB8 [AGOS_ACR111C] or RPB10 [AGOS_ACR163W] or RPA34 [AGOS_ACR243W] or RPB4 [AGOS_ACR250W] or RPB3 [AGOS_ADL120C] or RET1 [AGOS_ADL275C] or RPC40 [AGOS_ADR031C] or RPC53 [AGOS_ADR070W] or RPO21 [AGOS_ADR086C] or RPA190 [AGOS_ADR374C] or RPA43 [AGOS_ADR377W] or RPO26 [AGOS_AEL279C] or RPC82 [AGOS_AEL282W] or RPB5 [AGOS_AER036W] or RPC34 [AGOS_AER191W] or RPO31 [AGOS_AER252C] or RPB9 [AGOS_AFL088W] or RPC19 [AGOS_AFL220C] or RPC10 [AGOS_AFR026C] or RPC31 [AGOS_AFR056W] or RPC37 [AGOS_AFR083W] or RPB7 [AGOS_AFR402C] or RPB2 [AGOS_AFR404C] or RPA12 [AGOS_AFR417W] or RPA49 [AGOS_AFR638C] or RPA14 [AGOS_AGL176W] or RPC11 [AGOS_AGR029W]. KEGG R00441.
- adenine + 5-phosphoribosyl diphosphate <-> diphosphate(3-) + AMP in the intracellular. AMP:diphosphate phospho-D-ribosyltransferase (EC 2.4.2.7, 2.4.2.8), encoded by AGOS_AER325W. KEGG R00190.
- H(+) + ATP + sulfate <-> diphosphate(3-) + adenosine 5'-phosphosulfate in the intracellular. ATP:sulfate adenylyltransferase (EC 2.7.7.4), encoded by MET3 [AGOS_AGR322W]. KEGG R00529.
- P(1),P(4)-bis(5'-adenosyl) tetraphosphate(4-) + sulfate <-> adenosine 5'-phosphosulfate + ATP in the intracellular. APS:ATP adenylyltransferase (EC 2.7.7.53), encoded by APA2 [AGOS_AFR730W]. KEGG R01618.
- H(+) + 3'-phosphoadenosine-5'-phosphosulfate + ADP <-> adenosine 5'-phosphosulfate + ATP in the intracellular. ATP:adenylylsulfate 3'-phosphotransferase (EC 2.7.1.25), encoded by MET14 [AGOS_ABR001W] or MET22 [AGOS_AEL088C]. KEGG R00509.
- diphosphate(3-) + 3',5'-cyclic GMP(1-) <-> GTP in the intracellular. GTP diphosphate-lyase (cyclizing; 3',5'-cyclic-GMP-forming) (EC 4.6.1.1, 4.6.1.2), encoded by CYR1 [AGOS_AAL162C]. KEGG R00434.
- 5-phosphoribosyl diphosphate + 5-amino-4-imidazolecarboxyamide <-> diphosphate(3-) + 5-amino-1-(5-phospho-D-ribosyl)imidazole-4-carboxamide(2-) in the intracellular. 1-(5'-Phosphoribosyl)-5-amino-4-imidazolecarboxamide:pyrophosphate phosphoribosyltransferase (EC 2.4.2.7), encoded by AGOS_AER325W. KEGG R04378.
- (2S)-2-[5-amino-1-(5-O-phosphonato-beta-D-ribosyl)imidazole-4-carboxamido]succinate <-> 5-amino-1-(5-phospho-D-ribosyl)imidazole-4-carboxamide(2-) + fumarate(2-) in the intracellular. 1-(5'-Phosphoribosyl)-5-amino-4-(N-succinocarboxamide)-imidazole AMP-lyase (EC 4.3.2.2), encoded by ADE13 [AGOS_ABL006C]. KEGG R04559.
- H(+) + AMP + 5-phosphoribosyl diphosphate <-> ATP + D-ribose 5-phosphate in the intracellular. ATP:D-ribose-5-phosphate diphosphotransferase (EC 2.7.6.1), encoded by PRS5 [AGOS_ADR314C] or PRS1 [AGOS_AER083C] or PRS3 [AGOS_AGL080C] or PRS4 [AGOS_AGR371C]. KEGG R01049.
- alpha-D-ribose 1-phosphate(2-) <-> D-ribose 5-phosphate in the intracellular. D-Ribose 1,5-phosphomutase (EC 5.4.2.2, 5.4.2.7), encoded by PGM1 [AGOS_ABL029W] or PRM15 [AGOS_ABL126W]. KEGG R01057.
- H2O + ADP-D-ribose <-> 2 H(+) + AMP + D-ribose 5-phosphate in the intracellular. ADP-ribose ribophosphohydrolase (EC 3.6.1.-, 3.6.1.13, 3.6.1.21, 3.6.1.53), encoded by YSA1 [AGOS_ADL342W]. KEGG R01054.
- H(+) + (2S)-2-[5-amino-1-(5-O-phosphonato-beta-D-ribosyl)imidazole-4-carboxamido]succinate + ADP + phosphate <-> ATP + L-aspartate(1-) + 5-amino-1-(5-phosphonato-D-ribosyl)imidazole-4-carboxylate in the intracellular. 1-(5-Phosphoribosyl)-5-amino-4-carboxyimidazole:L-aspartate ligase (ADP-forming) (EC 6.3.2.6), encoded by ADE1 [AGOS_AER221W]. KEGG R04591.
- H2O + ATP <-> H(+) + ADP + phosphate in the intracellular. ATP phosphohydrolase (EC 3.6.3.6), encoded by YND1 [AGOS_ADR006W]. KEGG R00086.
- ATP + ADP <-> ATP + ADP in the intracellular. ATP:ADP phosphatransferase (EC 2.4.2.12, 2.7.4.6, 3.6.4.10), encoded by YNK1 [AGOS_ABR096C] or CDC19 [AGOS_ADR368W]. KEGG R00124.
- H2O + ADP <-> H(+) + AMP + phosphate in the intracellular. ADP phosphohydrolase (EC 3.1.3.1, 3.1.3.10, 3.1.3.2, 3.1.3.26, 3.1.3.31, 3.1.3.49, 3.1.3.8, 3.1.4.1, 3.1.4.16, 3.1.4.37, 3.6.1.1, 3.6.1.15, 3.6.1.18, 3.6.1.22, 3.6.1.42, 3.6.1.5, 3.6.1.53, 3.6.1.6, 3.6.1.9, 3.6.3.32, 3.6.4.2, 3.6.4.9), encoded by YND1 [AGOS_ADR006W]. KEGG R00122.
- AMP + ATP <-> 2 ADP in the intracellular. ATP:AMP phosphotransferase (EC 2.7.4.3), encoded by ADK2 [AGOS_AGR115C] or ADK1 [AGOS_AGR187W]. KEGG R00127.
- H(+) + AMP + ADP <-> adenosine + ATP in the intracellular. ATP:adenosine 5'-phosphotransferase (EC 2.7.1.20, 2.7.1.74), encoded by ADO1 [AGOS_ABR161C]. KEGG R00185.
- adenosine + phosphate <-> adenine + alpha-D-ribose 1-phosphate(2-) in the intracellular. Adenosine:phosphate alpha-D-ribosyltransferase (EC 2.4.2.1, 2.4.2.28), encoded by PNP1 [AGOS_ACR198W]. KEGG R01561.
- adenine + 2-deoxy-alpha-D-ribose 1-phosphate(2-) <-> 2'-deoxyadenosine + phosphate in the intracellular. Deoxyadenosine:orthophosphate ribosyltransferase (EC 2.4.2.1, 2.4.2.4), encoded by PNP1 [AGOS_ACR198W]. KEGG R02557.
- H2O + adenosine <-> adenine + beta-D-ribose in the intracellular. Adenosine ribohydrolase (EC 3.2.2.1, 3.2.2.7, 3.2.2.8), encoded by PNP1 [AGOS_ACR198W]. KEGG R01245.
- 9H-xanthine + alpha-D-ribose 1-phosphate(2-) <-> xanthosine + phosphate in the intracellular. Xanthosine:orthophosphate ribosyltransferase (EC 2.4.2.-, 2.4.2.1), encoded by PNP1 [AGOS_ACR198W]. KEGG R02297.
- hypoxanthine + alpha-D-ribose 1-phosphate(2-) <-> inosine + phosphate in the intracellular. inosine:phosphate alpha-D-ribosyltransferase (EC 2.4.2.1, 2.4.2.15, 2.4.2.44), encoded by PNP1 [AGOS_ACR198W]. KEGG R01863.
- guanine + alpha-D-ribose 1-phosphate(2-) <-> guanosine + phosphate in the intracellular. guanosine:phosphate alpha-D-ribosyltransferase (EC 2.4.2.1, 2.4.2.15), encoded by PNP1 [AGOS_ACR198W]. KEGG R02147.
- adenosine + phosphate <-> AMP + H2O in the intracellular. Adenosine 5'-monophosphate phosphohydrolase (EC 3.1.3.1, 3.1.3.2, 3.1.3.31, 3.1.3.5, 3.1.3.6, 3.6.1.11, 3.6.1.5, 3.6.1.9), encoded by ADO1 [AGOS_ABR161C]. KEGG R00183.
- hypoxanthine + 2-deoxy-alpha-D-ribose 1-phosphate(2-) <-> phosphate + 2'-deoxyinosine in the intracellular. Deoxyinosine:orthophosphate ribosyltransferase (EC 2.4.2.1, 2.4.2.4), encoded by PNP1 [AGOS_ACR198W]. KEGG R02748.
- guanine + 2-deoxy-alpha-D-ribose 1-phosphate(2-) <-> 2'-deoxyguanosine + phosphate in the intracellular. Deoxyguanosine:orthophosphate ribosyltransferase (EC 2.4.2.1, 2.4.2.4), encoded by PNP1 [AGOS_ACR198W]. KEGG R01969.
- H2O + Allantoin <-> H(+) + allantoate in the intracellular. Allantoin amidohydrolase (EC 3.5.2.5), encoded by DAL1 [AGOS_AER218C]. KEGG R02424, R02425.
- H2O + allantoate <-> urea + (-)-ureidoglycolate in the intracellular. Allantoate amidinohydrolase (EC 3.5.3.4), encoded by DAL2 [AGOS_AER162C]. KEGG R02422.
- 2 H(+) + guanosine 3',5'-bis(diphosphate) + phosphate <-> H(+) + guanosine 3'-diphosphate 5'-triphosphate + H2O in the intracellular. guanosine 3'-diphosphate 5'-triphosphate 5'-phosphohydrolase (EC 3.6.1.11, 3.6.1.40), encoded by PPX1 [AGOS_ABL083W]. KEGG R03409.
- dIDP + ATP <-> dITP + ADP in the intracellular. ATP:dIDP phosphotransferase (EC 2.7.4.6), encoded by YNK1 [AGOS_ABR096C]. KEGG R03530.
- H(+) + ATP + ADP <-> P(1),P(4)-bis(5'-adenosyl) tetraphosphate(4-) + phosphate in the intracellular. ADP:ATP adenylyltransferase (EC 2.7.7.53), encoded by APA2 [AGOS_AFR730W]. KEGG R00126.
- H(+) + ATP + IDP <-> ITP(3-) + ADP in the intracellular. ATP:IDP phosphotransferase (EC 2.7.4.6), encoded by YNK1 [AGOS_ABR096C]. KEGG R00722.
- H2O + ITP(3-) <-> H(+) + phosphate + IDP in the intracellular. ITP phosphohydrolase (EC 3.1.3.2, 3.6.1.15, 3.6.1.28, 3.6.1.3, 3.6.1.5, 3.6.1.6, 3.6.1.9, 3.6.4.1, 3.6.4.13, 3.6.4.2, 3.6.4.8, 3.6.4.9, 3.6.5.3, 3.6.5.6), encoded by YND1 [AGOS_ADR006W]. KEGG R00719.

Subsystem: Purine metabolism